Lipid metabolism > sphingolipid biosynthesis > serine C-palmitoyltransferase complex
Capsicum annuum, MapMan bin assignment (PLAZA 5.0)

Identifier: 5.4.1
Parent bin: Lipid metabolism > sphingolipid biosynthesis
Child terms with annotated genes: Lipid metabolism > sphingolipid biosynthesis > serine C-palmitoyltransferase complex > catalytic subunit LCB1 (2); Lipid metabolism > sphingolipid biosynthesis > serine C-palmitoyltransferase complex > catalytic subunit LCB2 (3); Lipid metabolism > sphingolipid biosynthesis > serine C-palmitoyltransferase complex > small regulatory subunit ssSPT (1)

Lipid metabolism > sphingolipid biosynthesis > serine C-palmitoyltransferase complex > catalytic subunit LCB1 (2):
CAN.G9.7 CAN.G2.17

Lipid metabolism > sphingolipid biosynthesis > serine C-palmitoyltransferase complex > catalytic subunit LCB2 (3):
- CAN.G27.68
- CAN.G637.14
- CAN.G65.80

Lipid metabolism > sphingolipid biosynthesis > serine C-palmitoyltransferase complex > small regulatory subunit ssSPT (1):
CAN.G358.121
